Regulon: Dca53961 targets (part 2 of 2)
Species: Dianthus caryophyllus
Database: PlantRegMap
Method: promoter scan with the factor's binding motif, no further support

Genes with the motif in their promoter, continued:
Dca31266, Dca12407, Dca39265, Dca43835, Dca34989, Dca34639, Dca50800, Dca6573, Dca39014, Dca41198, Dca8260, Dca40073, Dca14301, Dca46506, Dca26270, Dca58007, Dca54384, Dca30325, Dca48044, Dca7888, Dca31994, Dca8940, Dca636, Dca36451, Dca23673,
Dca7196, Dca29033, Dca15770, Dca31503, Dca8018, Dca7936, Dca47608, Dca6097, Dca14215, Dca30020, Dca31974, Dca38683, Dca15383, Dca56277, Dca14561, Dca58295, Dca8323, Dca35280, Dca45617, Dca1855, Dca48965, Dca10044, Dca41035, Dca33631, Dca12108,
Dca32917, Dca45245, Dca8169, Dca55748, Dca18007, Dca58925, Dca36479, Dca59739, Dca50373, Dca25041, Dca17260, Dca699, Dca13282, Dca4652, Dca58256, Dca58505, Dca10186, Dca14348, Dca21089, Dca20042, Dca57481, Dca9340, Dca50025, Dca52689, Dca40118,
Dca17199, Dca22082, Dca20300, Dca855, Dca55183, Dca40889, Dca61336, Dca2289, Dca20978, Dca34294, Dca4338, Dca24914, Dca56763, Dca42808, Dca56296, Dca47010, Dca39425, Dca2160, Dca4327, Dca62227, Dca29986, Dca52471, Dca40869, Dca27597, Dca18332,
Dca33117, Dca11228, Dca28318, Dca6367, Dca54416, Dca14573, Dca4627, Dca51659, Dca18060, Dca33102, Dca37982, Dca23946, Dca11844, Dca51515, Dca5900, Dca2244, Dca37406, Dca30041, Dca60097, Dca58996, Dca55361, Dca51692, Dca28123, Dca643, Dca30781,
Dca48189, Dca37608, Dca60136, Dca1864, Dca27545, Dca35799, Dca16927, Dca8310, Dca14572, Dca17093, Dca11765, Dca5057, Dca30629, Dca45595, Dca19946, Dca48011, Dca4527, Dca58095, Dca3068, Dca5361, Dca12446, Dca44133, Dca21021, Dca7703, Dca9905,
Dca17731, Dca53891, Dca38830, Dca27399, Dca27673, Dca61041, Dca7373, Dca47991, Dca7606, Dca374, Dca45472, Dca27716, Dca3137, Dca48496, Dca31109, Dca13310, Dca33934, Dca21072, Dca20787, Dca52454, Dca39946, Dca48149, Dca42769, Dca60689, Dca43100,
Dca58626, Dca27756, Dca20371, Dca59233, Dca35150, Dca38670, Dca34303, Dca14170, Dca5053, Dca9733, Dca19103, Dca52142, Dca3522, Dca33786, Dca18784, Dca36281, Dca38063, Dca8518, Dca7054, Dca19029, Dca52524, Dca26350, Dca11624, Dca55707, Dca7581,
Dca16914, Dca47301, Dca22117, Dca53176, Dca11940, Dca4575, Dca12376, Dca24518, Dca7190, Dca3838, Dca21109, Dca12849, Dca32039, Dca26277, Dca45084, Dca14293, Dca13567, Dca18958, Dca38125, Dca26022, Dca32938, Dca47139, Dca50933, Dca38868, Dca38874,
Dca37021, Dca20383, Dca6615, Dca28876, Dca33493, Dca45250, Dca37495, Dca49052, Dca10057, Dca17686, Dca45071, Dca39145, Dca50737, Dca44852, Dca21936, Dca22542, Dca10480, Dca7998, Dca24562, Dca51871, Dca54255, Dca58018, Dca45839, Dca31445, Dca38660,
Dca8762, Dca37527, Dca51632, Dca4531, Dca42372, Dca17822, Dca49983, Dca29383, Dca28310, Dca14678, Dca10073, Dca61208, Dca50423, Dca60333, Dca42688, Dca57938, Dca38839, Dca39357, Dca20653, Dca17519, Dca48722, Dca7766, Dca48115, Dca42380, Dca15466,
Dca44098, Dca1147, Dca60386, Dca57872, Dca3248, Dca51964, Dca7844, Dca57664, Dca19767, Dca33401, Dca43150, Dca32146, Dca52679, Dca56869, Dca53908, Dca34164, Dca48370, Dca30454, Dca12853, Dca52238, Dca16676, Dca51193, Dca45030, Dca49032, Dca14089,
Dca61537, Dca62618, Dca5723, Dca37278, Dca8541, Dca28938, Dca28435, Dca13750, Dca2346, Dca16408, Dca41682, Dca1609, Dca30295, Dca35980, Dca62298, Dca21470, Dca8262, Dca214, Dca201, Dca7836, Dca58970, Dca53461, Dca49509, Dca32816, Dca61170,
Dca60927, Dca50892, Dca36314, Dca54192, Dca16202, Dca54598, Dca28801, Dca48968, Dca38997, Dca23356, Dca6295, Dca17458, Dca54760, Dca61244, Dca46288, Dca10152, Dca27026, Dca1418, Dca14505, Dca4840, Dca18671, Dca41889, Dca46314, Dca20806, Dca4136,
Dca59271, Dca25676, Dca43793, Dca51775, Dca30848, Dca23612, Dca53832, Dca21099, Dca8680, Dca16808, Dca54959, Dca13742, Dca42275, Dca16470, Dca3736, Dca23141, Dca34968, Dca41470, Dca52365, Dca14234, Dca43731, Dca1387, Dca58784, Dca35846, Dca1397,
Dca51468, Dca44125, Dca682, Dca7978, Dca24321, Dca55558, Dca31476, Dca51173, Dca61538, Dca23257, Dca7325, Dca12362, Dca15233, Dca22757, Dca36333, Dca51406, Dca130, Dca33588, Dca17232, Dca23618, Dca55160, Dca40440, Dca45775, Dca34823, Dca5702,
Dca34233, Dca18312, Dca35342, Dca60943, Dca30513, Dca9222, Dca19217, Dca1630, Dca11256, Dca58575, Dca49375, Dca786, Dca56485, Dca37380, Dca51398, Dca22667, Dca48138, Dca14696, Dca44343, Dca59871, Dca59436, Dca947, Dca6927, Dca22194, Dca18173,
Dca37739, Dca13350, Dca32609, Dca7755, Dca8688, Dca27025, Dca54338, Dca45972, Dca62282, Dca39249, Dca28085, Dca18336, Dca28192, Dca34370, Dca46418, Dca56417, Dca48003, Dca18637, Dca38589, Dca2609, Dca41879, Dca46554, Dca6235, Dca25632, Dca15995,
Dca37870, Dca845, Dca39008, Dca60372, Dca45758, Dca7718, Dca11431, Dca35331, Dca1391, Dca55826, Dca22274, Dca41275, Dca25035, Dca31542, Dca5721, Dca24137, Dca24911, Dca45163, Dca39011, Dca56647, Dca254, Dca16028, Dca2917, Dca15326, Dca27551,
Dca58635, Dca53426, Dca17471, Dca57877, Dca32435, Dca49194, Dca19773, Dca55942, Dca38869, Dca50013, Dca43848, Dca48338, Dca49921, Dca45032, Dca49786, Dca52380, Dca47198, Dca36837, Dca29845, Dca21468, Dca26580, Dca6172, Dca1837, Dca55257, Dca49510,
Dca17613, Dca32027, Dca28366, Dca4091, Dca38315, Dca47085, Dca483, Dca62273, Dca6120, Dca25189, Dca44284, Dca9243, Dca55951, Dca33049, Dca15834, Dca21646, Dca15117, Dca51, Dca48174, Dca51940, Dca7816, Dca54865, Dca27153, Dca12491, Dca45327,
Dca52031, Dca39413, Dca44061, Dca14486, Dca2211, Dca39660, Dca18912, Dca36048, Dca146, Dca54227, Dca29730, Dca58772, Dca6682, Dca24419, Dca59426, Dca36653, Dca56556, Dca38563, Dca36351, Dca55020, Dca36905, Dca2106, Dca24893, Dca46153, Dca23062,
Dca61905, Dca58551, Dca2385, Dca11810, Dca51572, Dca30, Dca52336, Dca34242, Dca30996, Dca22558, Dca55853, Dca11352, Dca9534, Dca17042, Dca64, Dca2795, Dca29312, Dca62128, Dca61138, Dca48572, Dca6827, Dca14567, Dca50932, Dca20550, Dca57026,
Dca35673, Dca27138, Dca57479, Dca10547, Dca32840, Dca50464, Dca18394, Dca858, Dca21847, Dca57700, Dca33348, Dca34729, Dca57809, Dca38039, Dca39523, Dca23363, Dca48766, Dca25478, Dca61151, Dca45146, Dca29408, Dca11750, Dca19313, Dca38205, Dca5662,
Dca33824, Dca58307, Dca4920, Dca49547, Dca18340, Dca51172, Dca36696, Dca39562, Dca13419, Dca59774, Dca51705, Dca37579, Dca46660, Dca3292, Dca56899, Dca32518, Dca38052, Dca43549, Dca2918, Dca13103, Dca29552, Dca28210, Dca49085, Dca22597, Dca27608,
Dca38932, Dca39598, Dca15123, Dca33349, Dca9329, Dca47500, Dca53558, Dca3285, Dca15485, Dca58713, Dca47960, Dca53374, Dca36730, Dca12970, Dca30157, Dca46827, Dca24652, Dca24466, Dca42782, Dca53434, Dca35739, Dca658, Dca62058, Dca36271, Dca28826,
Dca61179, Dca25051, Dca44957, Dca20652, Dca163, Dca23024, Dca3269, Dca22994, Dca4911, Dca50835, Dca45212, Dca19881, Dca33790, Dca19357, Dca24392, Dca21414, Dca25151, Dca24325, Dca8184, Dca58239, Dca49842, Dca8140, Dca60294, Dca9123, Dca15176,
Dca37715, Dca21536, Dca55019, Dca62392, Dca43224, Dca13630, Dca59186, Dca31709, Dca35608, Dca7027, Dca27507, Dca43873, Dca21386, Dca14765, Dca51719, Dca1462, Dca54453, Dca40511, Dca60037, Dca40984, Dca25869, Dca41617, Dca41153, Dca19667, Dca17177,
Dca29016, Dca32672, Dca17681, Dca24605, Dca57116, Dca22345, Dca9575, Dca12375, Dca11297, Dca39319, Dca43869, Dca55949, Dca20056, Dca31135, Dca526, Dca61586, Dca20564, Dca37602, Dca25068, Dca52481, Dca44679, Dca13078, Dca2927, Dca47553, Dca32365,
Dca35955, Dca60434, Dca415, Dca35461, Dca5, Dca45547, Dca1349, Dca47213, Dca19167, Dca58235, Dca58175, Dca48981, Dca29235, Dca31879, Dca42639, Dca13247, Dca11396, Dca17089, Dca39636, Dca38282, Dca18270, Dca28062, Dca30091, Dca2764, Dca44642,
Dca13234, Dca32673, Dca59198, Dca35212, Dca62330, Dca54046, Dca40410, Dca7831, Dca48008, Dca29993, Dca13984, Dca35954, Dca47974, Dca19766, Dca31447, Dca7524, Dca46170, Dca57040, Dca61834, Dca50610, Dca56731, Dca60514, Dca56472, Dca53650, Dca46687,
Dca25868, Dca36480, Dca44016, Dca19548, Dca20877, Dca8937, Dca38718, Dca40319, Dca4140, Dca1162, Dca11959, Dca43438, Dca44544, Dca59169, Dca42555, Dca23722, Dca43157, Dca49314, Dca20619, Dca8186, Dca57773, Dca28, Dca11811, Dca49391, Dca11896,
Dca32421, Dca47214, Dca11966, Dca21415, Dca40973, Dca40717, Dca38338, Dca31493, Dca34817, Dca29037, Dca38678, Dca47818, Dca19083, Dca21827, Dca47573, Dca20593, Dca3205, Dca4444, Dca21167, Dca31716, Dca27051, Dca47525, Dca46711, Dca4125, Dca25209,
Dca27962, Dca26033, Dca25940, Dca29313, Dca31609, Dca55213, Dca31143, Dca60674, Dca27205, Dca50729, Dca37092, Dca43781, Dca9301, Dca42706, Dca7497, Dca40791, Dca25741, Dca3526, Dca59934, Dca30796, Dca21382, Dca2768, Dca60418, Dca19841, Dca5164,
Dca31717, Dca8666, Dca11433, Dca36508, Dca30670, Dca15929, Dca56735, Dca7994, Dca21866, Dca41893, Dca36126, Dca56956, Dca56401, Dca35575, Dca50508, Dca39414, Dca41226, Dca24097, Dca27257, Dca35409, Dca32321, Dca47061, Dca31535, Dca18894, Dca36621,
Dca10988, Dca31000, Dca38384, Dca33452, Dca23353, Dca30201, Dca10486, Dca13743, Dca46069, Dca35859, Dca23060, Dca61717, Dca35480, Dca30673, Dca4085, Dca3614, Dca2715, Dca23052, Dca30539, Dca22814, Dca58850, Dca37543, Dca39240, Dca31427, Dca58131,
Dca54990, Dca22440, Dca27584, Dca42968, Dca8439, Dca545, Dca51153, Dca57243, Dca22995, Dca7213, Dca10304, Dca694, Dca325, Dca46548, Dca60385, Dca37123, Dca5594, Dca40812, Dca30517, Dca6596, Dca56600, Dca55680, Dca58980, Dca54621, Dca26927,
Dca60910, Dca40625, Dca56505, Dca782, Dca2511, Dca31749, Dca65, Dca42910, Dca3174, Dca24039, Dca44280, Dca29430, Dca38322, Dca19466, Dca31345, Dca29485, Dca37831, Dca113, Dca53021, Dca765, Dca47719, Dca58685, Dca51414, Dca52517, Dca45962,
Dca49813, Dca54998, Dca14501, Dca46582, Dca28457, Dca57306, Dca27268, Dca57305, Dca16325, Dca2452, Dca29913, Dca32047, Dca39874, Dca40400, Dca55088, Dca53493, Dca30107, Dca39403, Dca17332, Dca47456, Dca38567, Dca54661, Dca3827, Dca58116, Dca17570,
Dca42948, Dca43555, Dca17691, Dca17491, Dca58622, Dca55915, Dca670, Dca48750, Dca54017, Dca2285, Dca43917, Dca5679, Dca52922, Dca12590, Dca41020, Dca18499, Dca55175, Dca42221, Dca47833, Dca28811, Dca23179, Dca28924, Dca26234, Dca33210, Dca16675,
Dca19378, Dca47478, Dca26685, Dca2286, Dca25429, Dca1474, Dca17590, Dca43185, Dca34238, Dca37669, Dca47266, Dca10738, Dca34166, Dca56160, Dca29674, Dca37427, Dca9249, Dca25833, Dca61736, Dca51110, Dca57155, Dca57381, Dca16804, Dca47878, Dca50544,
Dca15762, Dca24448, Dca43759, Dca4295, Dca20459, Dca8812, Dca20795, Dca55844, Dca6723, Dca45290, Dca6317, Dca34840, Dca58971, Dca28095, Dca62398, Dca16977, Dca39518, Dca50560, Dca57990, Dca10327, Dca50152, Dca52413, Dca38606, Dca37628, Dca27706,
Dca16779, Dca47130, Dca60077, Dca53617, Dca29392, Dca7063, Dca9966, Dca13087, Dca47089, Dca41744, Dca27222, Dca54753, Dca27595, Dca11, Dca48953, Dca5570, Dca8671, Dca27869, Dca47831, Dca4737, Dca30346, Dca23710, Dca28051, Dca44921, Dca38966,
Dca1613, Dca53358, Dca25561, Dca47739, Dca1216, Dca58428, Dca50378, Dca28016, Dca37782, Dca8776, Dca22559, Dca40770, Dca21259, Dca21425, Dca17780, Dca44763, Dca14792, Dca40772, Dca32370, Dca7163, Dca7949, Dca61446, Dca9342, Dca4986, Dca48004,
Dca185, Dca14764, Dca3061, Dca54157, Dca21149, Dca50086, Dca34939, Dca5313, Dca55776, Dca23941, Dca12192, Dca15080, Dca56144, Dca14242, Dca44144, Dca8635, Dca41101, Dca57443, Dca58302, Dca50518, Dca52187, Dca9141, Dca54476, Dca43819, Dca45021,
Dca57458, Dca52447, Dca24942, Dca20482, Dca10680, Dca53976, Dca28305, Dca32236, Dca28740, Dca36893, Dca12904, Dca36050, Dca8113, Dca8562, Dca12809, Dca53392, Dca35867, Dca62526, Dca1461, Dca31563, Dca22215, Dca25927, Dca24646, Dca41453, Dca49557,
Dca34404, Dca6478, Dca41148, Dca36010, Dca34504, Dca4798, Dca30081, Dca19561, Dca33649, Dca34107, Dca45672, Dca32630, Dca45353, Dca5431, Dca59177, Dca17959, Dca9723, Dca31574, Dca42088, Dca14118, Dca4228, Dca50889, Dca12593, Dca43414, Dca42083,
Dca35833, Dca42251, Dca39964, Dca44083, Dca24569, Dca21881, Dca14162, Dca47133, Dca23510, Dca18254, Dca33111, Dca14882, Dca51725, Dca60562, Dca26673, Dca40464, Dca8692, Dca25763, Dca7300, Dca10195, Dca43269, Dca8690, Dca47550, Dca16582, Dca12539,
Dca14504, Dca26675, Dca33159, Dca59836, Dca38283, Dca16628, Dca44644, Dca41955, Dca46226, Dca39609, Dca59660, Dca19549, Dca5901, Dca16146, Dca6498, Dca25213, Dca53795, Dca21992, Dca62000, Dca4147, Dca6872, Dca5920, Dca11105, Dca32856, Dca21590,
Dca60951, Dca27190, Dca2428, Dca28403, Dca6848, Dca58964, Dca49100, Dca56874, Dca57845, Dca30512, Dca35360, Dca693, Dca31954, Dca51726, Dca44859, Dca21387, Dca58554, Dca27177, Dca15656, Dca61406, Dca55485, Dca48083, Dca26495, Dca16987, Dca24077,
Dca40397, Dca21289, Dca30577, Dca24301, Dca28324, Dca35972, Dca8662, Dca3402, Dca8537, Dca60408, Dca5232, Dca49565, Dca6499, Dca342, Dca23637, Dca58550, Dca57637, Dca55273, Dca61972, Dca15332, Dca34781, Dca41651, Dca15401, Dca53533, Dca32364,
Dca52415, Dca58503, Dca3040, Dca34724, Dca16931, Dca55335, Dca20891, Dca25592, Dca21529, Dca34401, Dca9445, Dca36330, Dca50189, Dca45733, Dca39258, Dca27223, Dca56918, Dca39635, Dca42157, Dca16257, Dca58526, Dca7477, Dca10788, Dca35892, Dca41215,
Dca14954, Dca57837, Dca40814, Dca34041, Dca15627, Dca28167, Dca61697, Dca15045, Dca7927, Dca58671, Dca25984, Dca26780, Dca20315, Dca39827, Dca55429, Dca14535, Dca29052, Dca38403, Dca43432, Dca14340, Dca31075, Dca12086, Dca31839, Dca11676, Dca44981,
Dca50325, Dca53130, Dca1922, Dca45994, Dca51493, Dca53094, Dca27605, Dca31912, Dca56581, Dca31070, Dca21983, Dca27961, Dca20905, Dca16943, Dca49002, Dca10591, Dca51796, Dca60847, Dca51382, Dca2914, Dca25, Dca61820, Dca30430, Dca12298, Dca37553,
Dca41351, Dca12135, Dca17044, Dca51836, Dca4415, Dca60820, Dca9730, Dca14117, Dca61028, Dca52069, Dca55871, Dca14064, Dca49164, Dca13972, Dca46830, Dca24084, Dca61964, Dca61290, Dca18572, Dca312, Dca44970, Dca10922, Dca52900, Dca11685, Dca20775,
Dca42039, Dca43818, Dca1486, Dca49749, Dca47354, Dca53341, Dca36399, Dca44922, Dca9916, Dca42047, Dca60246, Dca2192, Dca20048, Dca10719, Dca58530, Dca55589, Dca62414, Dca1869, Dca58877, Dca60155, Dca56068, Dca14483, Dca61635, Dca4233, Dca9335,
Dca43816, Dca36829, Dca23765, Dca4299, Dca5259, Dca17011, Dca11262, Dca57570, Dca29229, Dca43930, Dca33267, Dca8531, Dca18734, Dca88, Dca18486, Dca8019, Dca48577, Dca20131, Dca3884, Dca42632, Dca35023, Dca38669, Dca17587, Dca27128, Dca4748,
Dca48287, Dca4960, Dca40009, Dca53888, Dca14836, Dca14383, Dca39387, Dca62485, Dca13553, Dca33377, Dca4569, Dca21438, Dca2806, Dca49272, Dca40509, Dca50159, Dca47613, Dca56159, Dca47670, Dca32222, Dca45399, Dca4007, Dca54663, Dca26400, Dca9569,
Dca23623, Dca7830, Dca49908, Dca21931, Dca59993, Dca6516, Dca23470, Dca30016, Dca6441, Dca10103, Dca470, Dca12183, Dca5189, Dca52381, Dca32762, Dca9021, Dca56138, Dca44289, Dca16390, Dca42967, Dca1267, Dca35362, Dca72, Dca41552, Dca59671,
Dca16503, Dca1010, Dca9140, Dca32658, Dca1181, Dca48571, Dca38050, Dca35137, Dca37424, Dca57856, Dca45996, Dca14749, Dca23269, Dca20879, Dca3310, Dca3742, Dca35045, Dca37113, Dca25132, Dca27279, Dca16085, Dca17605, Dca22486, Dca50341, Dca5224,
Dca23175, Dca25002, Dca6399, Dca56440, Dca24438, Dca30721, Dca53649, Dca15266, Dca21991, Dca11230, Dca59328, Dca9541, Dca35117, Dca27798, Dca6574, Dca38299, Dca51373, Dca54104, Dca27714, Dca54723, Dca34855, Dca32438, Dca8931, Dca26141, Dca33993,
Dca47575, Dca20997, Dca5219, Dca50549, Dca10703, Dca1422, Dca39346, Dca41695, Dca59071, Dca39427, Dca1958, Dca58534, Dca55731, Dca59888, Dca37210, Dca1419, Dca32184, Dca51664, Dca31399, Dca3427, Dca10515, Dca20992, Dca14558, Dca40491, Dca55694,
Dca46780, Dca46484, Dca46916, Dca27043, Dca12751, Dca39908, Dca57596, Dca7669, Dca15993, Dca17301, Dca21106, Dca58804, Dca98, Dca49456, Dca17094, Dca12910, Dca17618, Dca22953, Dca53878, Dca14040, Dca3151, Dca32134, Dca60078, Dca30932, Dca16876,
Dca59189, Dca2896, Dca8010, Dca33090, Dca32665, Dca45076, Dca60464, Dca898, Dca35407, Dca23725, Dca40552, Dca56006, Dca14994, Dca1915, Dca3359, Dca10814, Dca24910, Dca57562, Dca54757, Dca51233, Dca32198, Dca16949, Dca40940, Dca46093, Dca31363,
Dca24134, Dca22244, Dca13542, Dca14053, Dca24534, Dca27253, Dca45073, Dca29978, Dca19955, Dca37487, Dca18438, Dca26853, Dca53490, Dca2171, Dca37362, Dca52846, Dca14714, Dca3100, Dca21114, Dca14373, Dca17604, Dca41411, Dca12441, Dca261, Dca12806,
Dca56483, Dca32775, Dca18851, Dca26650, Dca10295, Dca45034, Dca58613, Dca31306, Dca56910, Dca8906, Dca48206, Dca46546, Dca35166, Dca14015, Dca8067, Dca20654, Dca36859, Dca19839, Dca52906, Dca21539, Dca48579, Dca58527, Dca13511, Dca24266, Dca31099,
Dca55989, Dca40626, Dca58994, Dca17839, Dca57516, Dca13152, Dca18480, Dca35880, Dca48880, Dca46086, Dca51369, Dca51226, Dca28985, Dca7588, Dca50048, Dca27699, Dca26123, Dca7742, Dca11995, Dca51340, Dca1530, Dca10216, Dca37375, Dca47584, Dca58313,
Dca62411, Dca27735, Dca10269, Dca1394, Dca6986, Dca12993, Dca53656, Dca35005, Dca21156, Dca978, Dca60220, Dca30457, Dca32030, Dca30014, Dca45610, Dca46754, Dca26757, Dca4751, Dca55080, Dca7464, Dca41518, Dca16894, Dca19564, Dca39264, Dca29234,
Dca30122, Dca16677, Dca49961, Dca37023, Dca21408, Dca28311, Dca11205, Dca14941, Dca5037, Dca19285, Dca220, Dca8476, Dca7645, Dca56299, Dca23766, Dca59870, Dca39766, Dca12542, Dca20022, Dca920, Dca53314, Dca7695, Dca15014, Dca40979, Dca60626,
Dca24734, Dca9492, Dca40358, Dca26484, Dca42045, Dca10188, Dca43510, Dca33286, Dca7495, Dca56007, Dca7988, Dca53818, Dca21874, Dca40750, Dca2793, Dca22540, Dca17347, Dca34974, Dca47731, Dca61772, Dca33301, Dca24396, Dca12062, Dca32028, Dca5192,
Dca49978, Dca8928, Dca59880, Dca19109, Dca35917, Dca24912, Dca51227, Dca191, Dca56931, Dca16700, Dca44661, Dca33924, Dca53592, Dca35749, Dca15558, Dca23402, Dca40421, Dca23031, Dca12997, Dca6368, Dca7843, Dca48473, Dca31697, Dca48910, Dca4301,
Dca18811, Dca21031, Dca61109, Dca59191, Dca25188, Dca51309, Dca58019, Dca12460, Dca45304, Dca22543, Dca18411, Dca53162, Dca32866, Dca3258, Dca56436, Dca3812, Dca23666, Dca18396, Dca54872, Dca1015, Dca52083, Dca46473, Dca33983, Dca26361, Dca51418,
Dca62157, Dca28374, Dca50773, Dca43858, Dca28767, Dca12017, Dca22252, Dca45217, Dca14762, Dca53105, Dca42031, Dca1376, Dca14360, Dca56951, Dca28964, Dca28312, Dca46676, Dca38531, Dca27991, Dca50259, Dca48171, Dca31404, Dca4164, Dca60292, Dca46593,
Dca52402, Dca21607, Dca47379, Dca32940, Dca53066, Dca61900, Dca22495, Dca58719, Dca14407, Dca14948, Dca61332, Dca19678, Dca55376, Dca47084, Dca61069, Dca6154, Dca60004, Dca47252, Dca19113, Dca17682, Dca43598, Dca37382, Dca39620, Dca50723, Dca61628,
Dca58518, Dca45527, Dca48350, Dca24362, Dca27319, Dca20897, Dca58310, Dca22548, Dca41054, Dca21973, Dca44800, Dca3123, Dca34567, Dca38924, Dca41424, Dca32957, Dca48827, Dca14942, Dca13677, Dca25134, Dca61022, Dca15527, Dca24247, Dca20072, Dca23634,
Dca22023, Dca2028, Dca11387, Dca1032, Dca48394, Dca52997, Dca60092, Dca11681, Dca3976, Dca33785, Dca37361, Dca12013, Dca54228, Dca33304, Dca1843, Dca19151, Dca37536, Dca44035, Dca33576, Dca4699, Dca28225, Dca20859, Dca16572, Dca8788, Dca35381,
Dca22177, Dca11809, Dca957, Dca9117, Dca25600, Dca35516, Dca30760, Dca37797, Dca4540, Dca15287, Dca26401, Dca15626, Dca57468, Dca8902, Dca43665, Dca58603, Dca18540, Dca32595, Dca3893, Dca20289, Dca46817, Dca22867, Dca12148, Dca56815, Dca45356,
Dca21211, Dca61551, Dca8378, Dca5690, Dca45622, Dca3421, Dca12454, Dca29008, Dca3617, Dca54359, Dca21480, Dca12708, Dca60364, Dca7336, Dca11645, Dca44030, Dca26567, Dca42022, Dca16502, Dca46486, Dca5722, Dca57125, Dca11859, Dca32494, Dca9572,
Dca30999, Dca36876, Dca42286, Dca27237, Dca58407, Dca61192, Dca3085, Dca58045, Dca33160, Dca7326, Dca40993, Dca28923, Dca39283, Dca54511, Dca43944, Dca55129, Dca58140, Dca12487, Dca39035, Dca36214, Dca24051, Dca11110, Dca44177, Dca14668, Dca61513,
Dca19184, Dca14671, Dca4341, Dca47551, Dca47671, Dca15549, Dca60490, Dca26672, Dca39965, Dca12392, Dca32491, Dca26130, Dca56302, Dca18807, Dca8045, Dca45943, Dca1983, Dca6074, Dca17320, Dca59639, Dca46832, Dca42239, Dca3593, Dca31081, Dca50837,
Dca23462, Dca36855, Dca14024, Dca30000, Dca17954, Dca6075, Dca60661, Dca20529, Dca52766, Dca27560, Dca12463, Dca58, Dca43871, Dca32169, Dca57057, Dca24326, Dca34975, Dca52036, Dca1850, Dca14492, Dca33939, Dca53853, Dca34609, Dca16870, Dca46426,
Dca47489, Dca38721, Dca56968, Dca31846, Dca13064, Dca31110, Dca59293, Dca37787, Dca16089, Dca19049, Dca60425, Dca60587, Dca37025, Dca16049, Dca50133, Dca15368, Dca51495, Dca17647, Dca15899, Dca29781, Dca19566, Dca11521, Dca43495, Dca19582, Dca12096,
Dca54444, Dca24727, Dca15777, Dca44002, Dca44885, Dca32600, Dca45723, Dca54935, Dca19065, Dca24813, Dca37984, Dca29891, Dca727, Dca10752, Dca57201, Dca22417, Dca58455, Dca37653, Dca61038, Dca41905, Dca29526, Dca24861, Dca55988, Dca16071
